hydroxyjasmonate sulfate biosynthesis

Organism: Catharanthus roseus
Source: CroseusCyc enzyme list, placed on PMN pathways by enzyme name (computationally predicted pathway/genome database)

Identifier: PWY-6235
Synonyms: OHJA sulfate biosynthesis; hydroxyjasmonic acid sulfate biosynthesis
Pathway class: Jasmonate Biosynthesis
Linked pathways: a jasmonate -> jasmonic acid biosynthesis; (-)-jasmonate -> jasmonic acid biosynthesis
Evidence in the reference record: experimental
References: PMID 12637544

Summary (from the reference record of this pathway):
Jasmonates are an important class of compounds, related to jasmonic acid, found in many, if not all, plant species. These compounds may participate in a number of biological processes including resistance to herbivores and some pathogens, senescence, reproductive development, and protection against ozone (reviewed in [PMID 19025383, 16807821, 17513307]). Many different jasmonate precursors and jasmonate derivatives, including trans-12-hydroxyjasmonate (12-OHJA) and a 12-hydroxyjasmonate sulfate (12-OHJA sulfate) have been identified throughout the plant kingdom [PMID 17995915]. No biological activity has been attributed to the sulfated 12-OHJA derivative. Unlike the active compound, methyl JA, a 12-hydroxyjasmonate sulfate does not inhibit germination or root elongation in tomato seedlings [PMID 17995915]. Moreover, this is not likely to be a hydrolyzable storage form of hydroxyjasmonate because the Arabidopsis genome is not predicted to encode sulfatases [PMID 12637544]. The biological relevance of 12-OHJA is more ambiguous. trans-12-hydroxyjasmonate behaves the same as a 12-hydroxyjasmonate sulfate in root growth and germination assays in tomato, suggesting that it is also biologically inactive in that species [PMID 17995915]. However, 12-OHJA can induce tuber formation in potatoes. 12-OHJA also prompts distinct sets of transcriptional changes when compared to other jasmonates in tomato [PMID 17995915]. Neither of these compounds has been functionally characterized in Arabidopsis thaliana. Two enzymes are required for this biological pathway. To date, no hydroxylase capable of catalyzing the formation of trans-12-hydroxyjasmonate or an 11-hydroxyjasmonate have been identified. But, in vitro analyses have led to the indentification of an enzyme, sulfotransferase, capable of acting on both these substrates [PMID 12637544]. As seen with other aspects of the JA biosynthetic pathway, there may be multiple levels of regulation controlling the synthesis of these compounds. For example, transcript levels of the ST2A enzyme are up-regulated by its substrate, trans-12-hydroxyjasmonate indicating a possible feed-forward loop to tightly regulate the level of free 12-OHJA in Arabidopsis thaliana [PMID 12637544].

Steps:
1. a jasmonate + dioxygen + NADPH + H+ => tuberonic acid + NADP+ + H2O (EC 1.14.13.dl; RXN-10450)
   no enzyme is linked to this step in the database
2. tuberonic acid + 3'-phosphoadenylyl-sulfate => adenosine 3',5'-bisphosphate + a 12-hydroxyjasmonate sulfate + H+ (EC 2.8.2; RXN-10451)
   enzyme: 12-hydroxyjasmonate sulfotransferase, encoded by CRO_108191

Genes (1): CRO_108191
